# Protein homeostasis > protein quality control > Hsp60 chaperone system > Hsp60-co-chaperone (Hsp10)

Organism: Secale cereale
Source: MapMan bin assignment (PLAZA 5.0)

Genes assigned to this bin (3):
- GWHGASIY007076
- GWHGASIY002818
- GWHGASIY002821

Identifier: 19.1.7.3
Parent bin: Protein homeostasis > protein quality control > Hsp60 chaperone system
